A KEGG organism pathway
Organism: Gracilinanus agilis (agile gracile opossum) (Eukaryotes > Animals > Mammals > Didelphimorphia)
Derived from the reference map by orthology, which does not show that the pathway is active here.

## Interactions and regulation (reference wiring, genes placed by orthology)
- Key: -> activation, -| inhibition, => induced expression, =| repressed expression, --- binding, -+- dissociation, ..> indirect effect, -/- lost interaction, ... state change.
- Angiotensin II -> AGTR1/123254602 [AGTR1]
- ACE2 -/- Angiotensin (1-7)
- Angiotensin (1-7) -/- 123247759 [MAS1]/123252831 [MAS1]
- CYBB -> Superoxide/Hydrogen peroxide
- Superoxide/Hydrogen peroxide -> NFKB1/RELA
- NFKB1/RELA => TNF; IL6; IL1B; IL12A/IL12B; 123238995 [MMP3]; 123238994 [MMP1]; 123252152 [IL8]
- TNF -> TNFRSF1A
- TNFRSF1A -> NFKBIA/NFKBIB (indirect effect)
- HBEGF -> EGFR
- ADAM17 -> TNF; HBEGF; IL6R
- RNA -/- the complex of RPS2 group (RPS2, RPS3, RPS3A, RPS4X, RPS6, RPS7, RPS8, RPS9, RPS10, RPS11, RPS12, RPS14, RPS15, RPS16, RPS17, RPS18, RPS20, RPS21, RPS24, RPS26, RPS27L, RPS27, RPS27A, RPS28, RPS29, FAU, 123251511 [RP-S6e], 123255982 [RP-S13e], 123235610 [RP-S15Ae], 123236530 [RP-S15Ae], 123251477 [RP-S16e], 123231676 [RP-S19e], 123231418 [RP-S23e], 123250504 [RP-S24e], 123235720 [RP-S26e], 123231962 [RP-S27Ae], 123235713 [RP-S27Ae], 123254825 [RP-S28e], 123252992 [RP-S29e], 123239085 [RP-SAe]) + RPL3L group (RPL3L, RPL4, RPL5, RPL8, RPL10A, RPL12, RPL13, RPL13A, RPL14, RPL15, RPL17, RPL18, RPL19, RPL22L1, RPL22, RPL23, RPL23A, RSL24D1, RPL24, RPL26L1, RPL26, RPL27, RPL27A, RPL28, RPL30, RPL31, RPL32, RPL34, RPL35, RPL35A, RPL37, RPL37A, UBA52, RPLP0, 123243920 [RP-L4e], 123242208 [RP-L5e], 123232359 [RP-L7e], 123247025 [RP-L8e], 123239447 [RP-L9e], 123244513 [RP-L10e], 123251724 [RP-L11e], 123231384 [RP-L12e], 123249131 [RP-L17e], 123234694 [RP-L19e], 123231817 [RP-L21e], 123235709 [RP-L21e], 123255377 [RP-L22e], 123247530 [RP-L23Ae], 123255434 [RP-L24e], 123234283 [RP-L27Ae], 123244431 [RP-L29e], 123235059 [RP-L34e], 123231372 [RP-L35Ae], 123251871 [RP-L36e], 123245543 [RP-L37e], 123231278 [RP-L37Ae], 123249297 [RP-L37Ae], 123255118 [RP-LP0], 123235613 [RP-LP1], 123236123 [RP-LP1], 123236183 [RP-LP1], 123253552 [RP-LP1])
- IL6 -> IL6R
- IL6R -> IL6ST
- IL6ST -> JAK1
- JAK1 -> STAT3
- STAT3 -> NFKB1/RELA
- IL6 -> the complex of IL6R + IL6ST
- the complex of IL6R + IL6ST -> JAK1
- SYK -> PIK3CD group (PIK3CD, PIK3CB, PIK3CA, PIK3R1, 123256513 [PIK3R1_2_3], 123256515 [PIK3R1_2_3]); PLCG1/PLCG2
- PLCG1/PLCG2 -> Diacylglycerol
- Diacylglycerol -> PRKCA group (PRKCA, PRKCB, 123254168 [PRKCG], 123255143 [PRKCG])
- TLR2/TLR4 -> 123254147 [MYD88]
- 123254147 [MYD88] -> IRAK1/IRAK4
- IRAK1/IRAK4 -> TRAF6
- TRAF6 -> the complex of MAP3K7 + TAB2
- TLR7/TLR8 -> IRAK1/IRAK4
- TLR3 -> TRAF3
- TRAF3 -> the complex of IKBKE + TBK1
- the complex of IKBKE + TBK1 -> IRF3 (phosphorylation)
- IRF3 => 123231251 [IFNA] group (123231251 [IFNA], 123231252 [IFNA], 123231254 [IFNA], 123250404 [IFNA], 123250411 [IFNA], 123250422 [IFNA]); 123250431 [IFNB]
- MAP3K7 -> MAPK9/MAPK8/MAPK10 (indirect effect)
- MAP3K7 -> CHUK/IKBKB/IKBKG (phosphorylation)
- MAPK9/MAPK8/MAPK10 -> JUN/FOS (phosphorylation)
- CHUK/IKBKB/IKBKG phosphorylates NFKBIB/NFKBIA
- ISG15 --- IFIH1
- IFIH1 -> MAVS
- MAVS -> TRAF3
- 123239007 [CASP1]/123241350 [CASP1] -> IL1B
- ISG15 --- IRF3
- CGAS -> Cyclic GMP-AMP
- Cyclic GMP-AMP -> STING1
- STING1 --- TBK1
- TBK1 -> IRF3
- IFNAR1/IFNAR2 --- JAK1/TYK2
- JAK1/TYK2 -> STAT1; STAT2 (phosphorylation)
- STAT2 --- IRF9
- IRF9 => ADAR; 123244976 [OAS]/123256874 [OAS]/123256875 [OAS]; EIF2AK2
- STAT1 --- IRF9
- C1QA group (C1QA, C1QB, C1QC, C1R, C1S) -> C2; C4A
- C5 -> C5 group (C5, C6, C7, C8A, C8B, C8G, C9); C5AR1
- C5AR1 -> SELP; VWF (indirect effect)
- C6 group (C6, C7, C8A, C8B, C8G, C9) -> C5 group
- MBL2 -> MASP1/MASP2
- MASP1/MASP2 -> MASP1; F2
- MASP1 -> 123254000 [CFD]
- F2 -> 123243781 [F13B]

## Genes
- PIK3CD (123240288): phosphatidylinositol 4,5-bisphosphate 3-kinase catalytic subunit delta isoform [K00922; EC 2.7.1.153]
- PIK3CB (123242322): phosphatidylinositol 4,5-bisphosphate 3-kinase catalytic subunit beta isoform isoform X1 [K00922; EC 2.7.1.153]
- PIK3CA (123242831): phosphatidylinositol 4,5-bisphosphate 3-kinase catalytic subunit alpha isoform [K00922; EC 2.7.1.153]
- PLCG1 (123237416): 1-phosphatidylinositol 4,5-bisphosphate phosphodiesterase gamma-1 isoform X1 [K01116; EC 3.1.4.11]
- 123246196: angiotensin-converting enzyme-like [K01283; EC 3.4.15.1]
- 123247930: angiotensin-converting enzyme-like [K01283; EC 3.4.15.1]
- F2 (123253047): prothrombin [K01313; EC 3.4.21.5]
- C1R (123250037): complement C1r subcomponent [K01330; EC 3.4.21.41]
- C1S (123249051): complement C1s subcomponent [K01331; EC 3.4.21.42]
- C2 (123243666): complement C2 [K01332; EC 3.4.21.43]
- 123254000: complement factor D-like [K01334; EC 3.4.21.46]
- CFB (123245151): complement factor B [K01335; EC 3.4.21.47]
- 123239007: caspase-1-like [K01370; EC 3.4.22.36]
- 123241350: caspase-1-like [K01370; EC 3.4.22.36]
- 123238994: interstitial collagenase-like [K01388; EC 3.4.24.7]
- 123238995: stromelysin-1-like [K01394; EC 3.4.24.17]
- NFKB1 (123252239): nuclear factor NF-kappa-B p105 subunit [K02580]
- NFKBIB (123240049): NF-kappa-B inhibitor beta [K02581]
- PIK3R1 (123236876): phosphatidylinositol 3-kinase regulatory subunit alpha isoform X1 [K02649]
- 123256513: phosphoinositide-3-kinase regulatory subunit alpha/beta/delta [K02649]
- 123256515: phosphoinositide-3-kinase regulatory subunit alpha/beta/delta [K02649]
- PRKCA (123245333): protein kinase C alpha type isoform X1 [K02677; EC 2.7.11.13]
- RPL10A (123243735): large subunit ribosomal protein L10Ae [K02865]
- 123244513: 60S ribosomal protein L10-like [K02866]
- 123251724: LOW QUALITY PROTEIN: 60S ribosomal protein L11-like [K02868]
- 123231384: large subunit ribosomal protein L12e [K02870]
- RPL12 (123235256): large subunit ribosomal protein L12e [K02870]
- RPL13A (123242893): large subunit ribosomal protein L13Ae [K02872]
- RPL13 (123234602): large subunit ribosomal protein L13e [K02873]
- RPL14 (123248705): large subunit ribosomal protein L14e [K02875]
- RPL15 (123248487): large subunit ribosomal protein L15e [K02877]
- RPL17 (123237663): large subunit ribosomal protein L17e [K02880]
- 123249131: large subunit ribosomal protein L17e [K02880]
- RPL18 (123239823): large subunit ribosomal protein L18e [K02883]
- 123234694: large subunit ribosomal protein L19e [K02885]
- RPL19 (123247362): large subunit ribosomal protein L19e [K02885]
- 123231817: 60S ribosomal protein L21-like [K02889]
- 123235709: 60S ribosomal protein L21-like [K02889]
- RPL22L1 (123240304): large subunit ribosomal protein L22e [K02891]
- RPL22 (123243069): large subunit ribosomal protein L22e [K02891]
- 123255377: large subunit ribosomal protein L22e [K02891]
- RPL23A (123247396): large subunit ribosomal protein L23Ae [K02893]
- 123247530: large subunit ribosomal protein L23Ae [K02893]
- RPL23 (123243786): large subunit ribosomal protein L23e [K02894]
- RSL24D1 (123236105): large subunit ribosomal protein L24e [K02896]
- RPL24 (123239523): large subunit ribosomal protein L24e [K02896]
- 123255434: large subunit ribosomal protein L24e [K02896]
- RPL26L1 (123235537): large subunit ribosomal protein L26e [K02898]
- RPL26 (123244966): large subunit ribosomal protein L26e [K02898]
- 123234283: large subunit ribosomal protein L27Ae [K02900]
- RPL27A (123252520): large subunit ribosomal protein L27Ae [K02900]
- RPL27 (123244354): large subunit ribosomal protein L27e [K02901]
- RPL28 (123255278): large subunit ribosomal protein L28e [K02903]
- 123244431: 60S ribosomal protein L29-like [K02905]
- RPL30 (123231901): large subunit ribosomal protein L30e [K02908]
- RPL31 (123242585): large subunit ribosomal protein L31e [K02910]
- RPL32 (123239841): large subunit ribosomal protein L32e [K02912]
- 123235059: large subunit ribosomal protein L34e [K02915]
- RPL34 (123251437): large subunit ribosomal protein L34e [K02915]
- 123231372: 60S ribosomal protein L35a-like [K02917]
- RPL35A (123242346): 60S ribosomal protein L35a [K02917]
- RPL35 (123235367): large subunit ribosomal protein L35e [K02918]
- 123251871: 60S ribosomal protein L36-like [K02920]
- 123231278: 60S ribosomal protein L37a-like [K02921]
- RPL37A (123240132): 60S ribosomal protein L37a [K02921]
- 123249297: 60S ribosomal protein L37a [K02921]
- RPL37 (123237304): large subunit ribosomal protein L37e [K02922]
- 123245543: large subunit ribosomal protein L37e [K02922]
- RPL3L (123230910): 60S ribosomal protein L3-like [K02925]
- UBA52 (123232249): ubiquitin-60S ribosomal protein L40 [K02927]
- RPL4 (123236133): large subunit ribosomal protein L4e [K02930]
- 123243920: large subunit ribosomal protein L4e [K02930]
- 123242208: large subunit ribosomal protein L5e [K02932]
- RPL5 (123244659): large subunit ribosomal protein L5e [K02932]
- 123232359: 60S ribosomal protein L7 [K02937]
- RPL8 (123232028): large subunit ribosomal protein L8e [K02938]
- 123247025: large subunit ribosomal protein L8e [K02938]
- 123239447: 60S ribosomal protein L9 [K02940]
- RPLP0 (123232403): large subunit ribosomal protein LP0 [K02941]
- 123255118: large subunit ribosomal protein LP0 [K02941]
- 123235613: 60S acidic ribosomal protein P1-like isoform X1 [K02942]
- 123236123: 60S acidic ribosomal protein P1-like isoform X1 [K02942]
- 123236183: 60S acidic ribosomal protein P1-like [K02942]
- 123253552: 60S acidic ribosomal protein P1-like [K02942]
- RPS10 (123245331): small subunit ribosomal protein S10e [K02947]
- RPS11 (123242894): 40S ribosomal protein S11 [K02949]
- RPS12 (123245592): small subunit ribosomal protein S12e [K02951]
- 123255982: 40S ribosomal protein S13 [K02953]
- RPS14 (123237526): small subunit ribosomal protein S14e [K02955]
- 123235610: 40S ribosomal protein S15a-like [K02957]
- 123236530: 40S ribosomal protein S15a-like [K02957]
- RPS15 (123256776): small subunit ribosomal protein S15e [K02958]
- RPS16 (123243006): small subunit ribosomal protein S16e [K02960]
- 123251477: small subunit ribosomal protein S16e [K02960]
- RPS17 (123238274): small subunit ribosomal protein S17e [K02962]
- RPS18 (123244221): small subunit ribosomal protein S18e [K02964]
- 123231676: small subunit ribosomal protein S19e [K02966]
- RPS20 (123231707): small subunit ribosomal protein S20e [K02969]
- RPS21 (123235099): small subunit ribosomal protein S21e [K02971]
- 123231418: 40S ribosomal protein S23 [K02973]
- RPS24 (123236407): 40S ribosomal protein S24 isoform X1 [K02974]
- 123250504: 40S ribosomal protein S24 [K02974]
- 123235720: small subunit ribosomal protein S26e [K02976]
- RPS26 (123248774): small subunit ribosomal protein S26e [K02976]
- 123231962: ubiquitin-40S ribosomal protein S27a-like [K02977]
- RPS27A (123234716): ubiquitin-40S ribosomal protein S27a [K02977]
- 123235713: ubiquitin-40S ribosomal protein S27a-like [K02977]
- RPS27L (123236153): small subunit ribosomal protein S27e [K02978]
- RPS27 (123248052): small subunit ribosomal protein S27e [K02978]
- RPS28 (123244303): small subunit ribosomal protein S28e [K02979]
- 123254825: small subunit ribosomal protein S28e [K02979]
- RPS29 (123235779): 40S ribosomal protein S29 [K02980]
- 123252992: 40S ribosomal protein S29-like [K02980]
- RPS2 (123230908): 40S ribosomal protein S2 [K02981]
- FAU (123251214): small subunit ribosomal protein S30e [K02983]
- RPS3A (123253054): small subunit ribosomal protein S3Ae [K02984]
- RPS3 (123240511): small subunit ribosomal protein S3e [K02985]
- RPS4X (123253866): 40S ribosomal protein S4, X isoform [K02987]
- RPS6 (123231307): 40S ribosomal protein S6 [K02991]
- 123251511: small subunit ribosomal protein S6e [K02991]
- RPS7 (123234935): small subunit ribosomal protein S7e [K02993]
- RPS8 (123243746): small subunit ribosomal protein S8e [K02995]
- RPS9 (123242938): small subunit ribosomal protein S9e [K02997]
- 123239085: LOW QUALITY PROTEIN: 40S ribosomal protein SA-like [K02998]
- TNF (123245100): tumor necrosis factor [K03156]
- TNFRSF1A (123250637): tumor necrosis factor receptor superfamily member 1A [K03158]
- TRAF3 (123233879): TNF receptor-associated factor 3 [K03174]
- TRAF6 (123251329): TNF receptor-associated factor 6 [K03175; EC 2.3.2.27]
- VWF (123248925): von Willebrand factor [K03900]
- FGA (123251641): fibrinogen alpha chain [K03903]
- FGB (123251049): fibrinogen beta chain isoform X1 [K03904]
- FGG (123251024): fibrinogen gamma chain isoform X1 [K03905]
- 123243781: coagulation factor XIII B polypeptide [K03906]
- C1QA (123243133): complement C1q subcomponent subunit A [K03986]
- C1QB (123243136): complement C1q subcomponent subunit B [K03987]
- C1QC (123243134): complement C1q subcomponent subunit C [K03988]
- C4A (123245156): complement C4-A isoform X1 [K03989]
- MBL2 (123238258): mannose-binding lectin [K03991]
- MASP1 (123242800): mannan-binding lectin serine protease 1 [K03992; EC 3.4.21.-]
- MASP2 (123240961): mannan-binding lectin serine protease 2 [K03993; EC 3.4.21.104]
- C5 (123233712): complement component 5 [K03994]
- C6 (123237296): complement component 6 [K03995]
- C7 (123231503): complement component 7 [K03996]
- C8A (123244885): complement component 8 subunit alpha [K03997]
- C8B (123245779): complement component 8 subunit beta [K03998]
- C8G (123235158): complement component 8 subunit gamma [K03999]
- C9 (123237339): complement component 9 [K04000]
- C3AR1 (123249608): C3a anaphylatoxin chemotactic receptor [K04009]
- C5AR1 (123240871): C5a anaphylatoxin chemotactic receptor 1 [K04010]
- AGTR1 (123240202): type-1 angiotensin II receptor [K04166]
- 123254602: angiotensin II receptor type 1 [K04166]
- 123247759: proto-oncogene Mas [K04303]
- 123252831: proto-oncogene Mas [K04303]
- EGFR (123247456): epidermal growth factor receptor [K04361; EC 2.7.10.1]
- MAPK3 (123230857): mitogen-activated protein kinase 3 [K04371; EC 2.7.11.24]
- MAPK1 (123245714): mitogen-activated protein kinase 1 isoform X1 [K04371; EC 2.7.11.24]
- FOS (123237804): proto-oncogene c-Fos [K04379]
- TAB2 (123243627): TGF-beta-activated kinase 1 and MAP3K7-binding protein 2 [K04404]
- MAP3K7 (123247552): mitogen-activated protein kinase kinase kinase 7 isoform X1 [K04427; EC 2.7.11.25]
- MAPK9 (123237465): mitogen-activated protein kinase 9 isoform X1 [K04440; EC 2.7.11.24]
- MAPK8 (123238271): mitogen-activated protein kinase 8 [K04440; EC 2.7.11.24]
- MAPK10 (123251179): mitogen-activated protein kinase 10 isoform X1 [K04440; EC 2.7.11.24]
- MAPK13 (123243860): mitogen-activated protein kinase 13 [K04441; EC 2.7.11.24]
- MAPK14 (123245414): mitogen-activated protein kinase 14 isoform X1 [K04441; EC 2.7.11.24]
- MAPK11 (123248655): mitogen-activated protein kinase 11 isoform X1 [K04441; EC 2.7.11.24]
- MAPK12 (123250672): mitogen-activated protein kinase 12 isoform X1 [K04441; EC 2.7.11.24]
- JUN (123247656): transcription factor AP-1 isoform X1 [K04448]
- CHUK (123236476): inhibitor of nuclear factor kappa-B kinase subunit alpha [K04467; EC 2.7.11.10]
- IL1B (123234542): interleukin-1 beta [K04519]
- STAT3 (123246960): signal transducer and activator of transcription 3 isoform X1 [K04692]
- IRF9 (123237973): interferon regulatory factor 9 isoform X1 [K04693]
- 123254147: myeloid differentiation primary response protein MyD88 [K04729]
- IRAK1 (123253855): interleukin-1 receptor-associated kinase 1 [K04730; EC 2.7.11.1]
- IRAK4 (123248659): interleukin-1 receptor-associated kinase 4 [K04733; EC 2.7.11.1]
- NFKBIA (123235754): NF-kappa-B inhibitor alpha [K04734]
- RELA (123251290): transcription factor p65 isoform X1 [K04735]
- IL6R (123245733): interleukin-6 receptor subunit alpha [K05055]
- IL6ST (123237164): interleukin-6 receptor subunit beta isoform X1 [K05060]
- IFNAR1 (123242450): interferon alpha/beta receptor 1 [K05130]
- IFNAR2 (123242449): interferon alpha/beta receptor 2 [K05131]
- TLR3 (123251232): toll-like receptor 3 [K05401]
- TLR7 (123239684): toll-like receptor 7 [K05404]
- IL6 (123255152): interleukin-6 [K05405]
- IL12A (123242043): interleukin-12 subunit alpha [K05406]
- TBK1 (123250320): serine/threonine-protein kinase TBK1 [K05410; EC 2.7.11.10]
- IRF3 (123256113): interferon regulatory factor 3 [K05411]
- 123231251: interferon alpha-16-like [K05414]
- 123231252: interferon alpha-16-like [K05414]
- 123231254: interferon alpha-16-like [K05414]
- 123250404: interferon alpha-16-like [K05414]
- 123250411: interferon omega-1-like [K05414]
- 123250422: interferon omega-1-like [K05414]
- 123250431: interferon beta-like [K05415]
- CSF3 (123246163): LOW QUALITY PROTEIN: granulocyte colony-stimulating factor [K05423]
- IL12B (123235575): interleukin-12 subunit beta [K05425]
- IL2 (123251137): interleukin-2 [K05429]
- SYK (123251014): tyrosine-protein kinase SYK [K05855; EC 2.7.10.2]
- PLCG2 (123237042): 1-phosphatidylinositol 4,5-bisphosphate phosphodiesterase gamma-2 [K05859; EC 3.1.4.11]
- ADAM17 (123237029): disintegrin and metalloproteinase domain-containing protein 17 [K06059; EC 3.4.24.86]
- SELP (123245890): P-selectin [K06496]
- NRP1 (123249412): neuropilin-1 isoform X1 [K06724]
- IKBKB (123233417): inhibitor of nuclear factor kappa-B kinase subunit beta [K07209; EC 2.7.11.10]
- IKBKG (123253779): NF-kappa-B essential modulator [K07210]
- IKBKE (123244187): inhibitor of nuclear factor kappa-B kinase subunit epsilon [K07211; EC 2.7.11.10]
- HBEGF (123237560): heparin-binding EGF-like growth factor [K08523]
- TMPRSS2 (123242510): transmembrane protease serine 2 [K09633; EC 3.4.21.122]
- ACE2 (123241705): angiotensin-converting enzyme 2 [K09708; EC 3.4.17.23]
- 123252152: interleukin-8-like [K10030]
- TLR2 (123251496): toll-like receptor 2 isoform X1 [K10159]
- TLR4 (123235393): toll-like receptor 4 [K10160]
- TLR8 (123239683): toll-like receptor 8 [K10170]
- JAK1 (123245763): tyrosine-protein kinase JAK1 [K11217; EC 2.7.10.2]
- TYK2 (123242249): non-receptor tyrosine-protein kinase TYK2 [K11219; EC 2.7.10.2]
- STAT1 (123242151): signal transducer and activator of transcription 1-alpha/beta [K11220]
- STAT2 (123250724): signal transducer and activator of transcription 2 [K11221]
- ISG15 (123255608): ubiquitin-like protein ISG15 [K12159]
- IFIH1 (123241463): interferon-induced helicase C domain-containing protein 1 [K12647; EC 5.6.2.6]
- MAVS (123256022): mitochondrial antiviral-signaling protein isoform X1 [K12648]
- STING1 (123235645): stimulator of interferon genes protein [K12654]
- CXCL10 (123251843): C-X-C motif chemokine 10 [K12671]
- 123252113: C-X-C motif chemokine 10-like [K12671]
- ADAR (123247778): double-stranded RNA-specific adenosine deaminase isoform X1 [K12968; EC 3.5.4.37]
- 123244976: 2'-5'-oligoadenylate synthase 1-like [K14216; EC 2.7.7.84]
- 123256874: 2'-5'-oligoadenylate synthase 1-like [K14216; EC 2.7.7.84]
- 123256875: 2'-5'-oligoadenylate synthase 3-like [K14216; EC 2.7.7.84]
- EIF2AK2 (123237046): interferon-induced, double-stranded RNA-activated protein kinase [K16195; EC 2.7.11.1]
- CGAS (123246481): cyclic GMP-AMP synthase [K17834; EC 2.7.7.86]
- PRKCB (123231861): protein kinase C beta type isoform X1 [K19662; EC 2.7.11.13]
- 123254168: protein kinase C gamma type-like [K19663; EC 2.7.11.13]
- 123255143: protein kinase C gamma type-like [K19663; EC 2.7.11.13]
- CYBB (123241617): NADPH oxidase 2 [K21421; EC 1.-.-.-]

The pathway described above: Coronavirus disease - COVID-19 - Gracilinanus agilis (agile gracile opossum)
KEGG pathway gas05171
Class: Human Diseases > Infectious disease: viral
